A KEGG organism pathway
Organism: Brevibacillus ruminantium (Prokaryotes > Bacteria > Bacilli > Brevibacillus)
Derived from the reference map by orthology, which does not show that the pathway is active here.

Reactions
1-Acyl-sn-glycerol 3-phosphate => Phosphatidate. Phosphatidate + CoA <=> 1-Acyl-sn-glycerol 3-phosphate + Acyl-CoA (R02241, EC 2.3.1.51). Catalysed by 1-acyl-sn-glycerol-3-phosphate acyltransferase: NDK47_15265.
Glycerol => sn-Glycerol 3-phosphate. ATP + Glycerol <=> ADP + sn-Glycerol 3-phosphate (R00847, EC 2.7.1.30). Catalysed by glycerol kinase: glpK (NDK47_10280).
Acyl phosphate + sn-Glycerol 3-phosphate => 1-Acyl-sn-glycerol 3-phosphate. Acyl phosphate + sn-Glycerol 3-phosphate <=> 1-Acyl-sn-glycerol 3-phosphate + Orthophosphate (R12241, EC 2.3.1.275). Catalysed by acyl phosphate:glycerol-3-phosphate acyltransferase: plsY (NDK47_13770), plsY (NDK47_15240).
1,2-Diacyl-sn-glycerol => Phosphatidate. ATP + 1,2-Diacyl-sn-glycerol <=> ADP + Phosphatidate (R02240, EC 2.7.1.107). Catalysed by diacylglycerol kinase (ATP): NDK47_03945.
1,2-Diacyl-sn-glycerol => 3-D-Glucosyl-1,2-diacylglycerol. UDP-glucose + 1,2-Diacyl-sn-glycerol <=> UDP + 3-D-Glucosyl-1,2-diacylglycerol (R02689, EC 2.4.1.315). Catalysed by processive 1,2-diacylglycerol beta-glucosyltransferase: NDK47_01280, NDK47_08205.
3-D-Glucosyl-1,2-diacylglycerol => Diglucosyldiacylglycerol. 3-D-Glucosyl-1,2-diacylglycerol + UDP-glucose <=> Diglucosyldiacylglycerol + UDP (R04377, EC 2.4.1.315). Catalysed by processive 1,2-diacylglycerol beta-glucosyltransferase: NDK47_01280, NDK47_08205.
D-Glyceraldehyde <=> D-Glycerate. D-Glyceraldehyde + NAD+ + H2O <=> D-Glycerate + NADH + H+ (R01752, EC 1.2.1.3). Catalysed by aldehyde dehydrogenase (NAD+): NDK47_04530.
D-Glycerate => 2-Phospho-D-glycerate. D-Glycerate + ATP <=> 2-Phospho-D-glycerate + ADP (R08572, EC 2.7.1.165). Catalysed by glycerate 2-kinase: NDK47_22970.
Acyl-[acyl-carrier protein] => Acyl phosphate. Acyl-[acyl-carrier protein] + Orthophosphate <=> Acyl phosphate + Acyl-carrier protein (R12240, EC 2.3.1.274). Catalysed by phosphate acyltransferase: plsX (NDK47_10825).

Name of this pathway: Glycerolipid metabolism - Brevibacillus ruminantium
KEGG pathway brum00561
Class: Metabolism > Lipid metabolism
